Cell cycle organisation > germline development > embryogenesis > regulatory factor (GEX1)
Salvia bowleyana, MapMan bin assignment (PLAZA 5.0)

Identifier: 13.7.4.1
Parent bin: Cell cycle organisation > germline development > embryogenesis

Genes assigned to this bin (1):
- SalBow4G2398
